[NiFe] hydrogenase maturation in Vibrio albus

Class: Protein modification. Proteins placed by automatic annotation (unreviewed entries).

Member. Genes: hypF (DI392_07135, A0A2U3BB60)
  C-terminal L-cysteinyl-[HypE protein] + carbamoyl phosphate + ATP + H2O = C-terminal S-carboxamide-L-cysteinyl-[HypE protein] + AMP + phosphate + diphosphate + H(+) [RHEA:55636]
